Organism: Fragaria vesca
Source: MapMan bin assignment (PLAZA 5.0)

Genes assigned to this bin (2):
- FvH4_5g05610
- FvH4_3g13270

MapMan bin: Phytohormone action > signalling peptides > NCRP (non-cysteine-rich-peptide) category > CIF-peptide activity > CIF/TWS1-peptide receptor (GSO)
Identifier: 11.10.1.4.3
Parent bin: Phytohormone action > signalling peptides > NCRP (non-cysteine-rich-peptide) category > CIF-peptide activity
